Lysine degradation - Paenibacillus albus
KEGG pathway palb00310
Organism: Paenibacillus albus (Prokaryotes > Bacteria > Bacilli > Paenibacillus)
Derived from the reference map by orthology, which does not show that the pathway is active here.
Class: Metabolism > Amino acid metabolism

[Reactions]
  5-Oxopentanoate <=> Glutarate. 5-Oxopentanoate + NAD+ + H2O <=> Glutarate + NADH + H+ (R02401, EC 1.2.1.20). Catalysed by succinate-semialdehyde dehydrogenase / glutarate-semialdehyde dehydrogenase: EJC50_20210.
  Acetoacetyl-CoA => Acetyl-CoA. 2 Acetyl-CoA <=> CoA + Acetoacetyl-CoA (R00238, EC 2.3.1.9). Catalysed by acetyl-CoA C-acetyltransferase: EJC50_08500, EJC50_19560.
  [Dihydrolipoyllysine-residue succinyltransferase] S-glutaryldihydrolipoyllysine => Glutaryl-CoA. Glutaryl-CoA + Enzyme N6-(dihydrolipoyl)lysine <=> CoA + [Dihydrolipoyllysine-residue succinyltransferase] S-glutaryldihydrolipoyllysine (R02571, EC 2.3.1.61). Catalysed by 2-oxoglutarate dehydrogenase E2 component (dihydrolipoamide succinyltransferase): odhB (EJC50_21135).
  Enzyme N6-(dihydrolipoyl)lysine => Enzyme N6-(lipoyl)lysine. Enzyme N6-(dihydrolipoyl)lysine + NAD+ <=> Enzyme N6-(lipoyl)lysine + NADH + H+ (R07618, EC 1.8.1.4). Catalysed by dihydrolipoyl dehydrogenase: lpdA (EJC50_14020), lpdA (EJC50_18145), lpdA (EJC50_21400).
  Acetoacetate + Butanoyl-CoA => Acetoacetyl-CoA. Butanoyl-CoA + Acetoacetate <=> Butanoic acid + Acetoacetyl-CoA (R01365, EC 2.8.3.9). Catalysed by acetate CoA/acetoacetate CoA-transferase alpha subunit: EJC50_16280; acetate CoA/acetoacetate CoA-transferase beta subunit: EJC50_16285.
  4-Trimethylammoniobutanal => 4-Trimethylammoniobutanoate. 4-Trimethylammoniobutanal + NAD+ + H2O <=> 4-Trimethylammoniobutanoate + NADH + H+ (R03283, EC 1.2.1.3). Catalysed by aldehyde dehydrogenase (NAD+): EJC50_17585.
